Riboflavin biosynthesis in Cyanidiococcus yangmingshanensis

Class: Cofactor biosynthesis. Proteins placed by automatic annotation (unreviewed entries).

Sub-pathway: riboflavin from 2-hydroxy-3-oxobutyl phosphate and 5-amino-6-(D-ribitylamino)uracil
Step 1 of 2: 6,7-dimethyl-8-ribityllumazine synthase (EC 2.5.1.78). Genes: RIB4 (F1559_003607, A0A7J7IGN7)
  (2S)-2-hydroxy-3-oxobutyl phosphate + 5-amino-6-(D-ribitylamino)uracil = 6,7-dimethyl-8-(1-D-ribityl)lumazine + phosphate + 2 H2O + H(+) [RHEA:26152]

Not placed at a step:
Other members. Genes: RIB1_2 (F1559_001924, A0A7J7IL11), F1559_003180 (A0A7J7ILZ4)
